Organism: Lonepinella koalarum. Proteins placed by automatic annotation (unreviewed entries).

Sub-pathway: 5-phospho-alpha-D-ribose 1-diphosphate from D-ribose 5-phosphate (route I)
Step 1 of 1: ribose-phosphate diphosphokinase (EC 2.7.6.1). Genes: prs (EV692_1735, A0A4R1KTE9)
  D-ribose 5-phosphate + ATP = 5-phospho-alpha-D-ribose 1-diphosphate + AMP + H(+) [RHEA:15609]

Pathway: 5-phospho-alpha-D-ribose 1-diphosphate biosynthesis (metabolic intermediate biosynthesis) in Lonepinella koalarum.
